Bordetella pertussis H489
=========================

Carbohydrate-active enzymes of this genome, by CAZy family (locus or protein name [GenBank protein]).
Taxonomy ID: 520
Lineage: cellular organisms; Bacteria; Pseudomonadati; Pseudomonadota; Betaproteobacteria; Burkholderiales; Alcaligenaceae; Bordetella
Glycoside Hydrolases (GH) in 20 proteins; GlycosylTransferases (GT) in 32 proteins; Carbohydrate Esterases (CE) in 2 proteins; Carbohydrate-Binding Modules (CBM) in 7 proteins

GH3 (1): RD08_11000 [AMS51689.1]
GH13 (3): RD08_12790 [AMS53345.1]; RD08_12760 [AMS53344.1]; RD08_12755 [AMS51992.1]
GH23 (2): RD08_14075 [AMS52213.1]; RD08_03765 [AMS53231.1]
GH23+CBM50+CBM50 (1): RD08_03065 [AMS50345.1]
GH24 (1): RD08_15825 [AMS52512.1]
GH31 (1): RD08_05260 [AMS50716.1]
GH73 (1): RD08_12510 (FlgJ) [AMS51950.1]
GH102 (1): RD08_02795 [AMS50299.1]
GH103 (2): RD08_14585 [AMS52293.1]; RD08_09830 [AMS51487.1]
GHnc (3): RD08_09025 [AMS51353.1]; RD08_02385 [AMS50237.1]; RD08_08285 [AMS51236.1]
GT2 (5): RD08_02950 [AMS50328.1]; RD08_08755 [AMS51310.1]; RD08_11315 [AMS51739.1]; RD08_02105 [AMS50193.1]; RD08_07805 (fragment) [AMS53277.1]
GT4 (13): RD08_03410 [AMS50403.1]; RD08_11325 [AMS51741.1]; RD08_03415 [AMS50404.1]; RD08_18595 [AMS53002.1]; RD08_03810 [AMS50472.1]; RD08_07825 (TviE) [AMS51163.1]; RD08_11310 [AMS51738.1]; RD08_18880 [AMS53050.1]; RD08_00940 [AMS49994.1]; RD08_00955 [AMS49997.1]; RD08_03405 [AMS50402.1]; RD08_11295 [AMS51735.1]; RD08_03395 [AMS50400.1]
GT9 (2): RD08_11280 [AMS51732.1]; RD08_00915 [AMS53192.1]
GT19 (1): RD08_12250 [AMS51904.1]
GT28 (1): RD08_04100 [AMS50518.1]
GT30 (1): RD08_00910 [AMS49989.1]
GT51 (4): RD08_18510 [AMS52988.1]; RD08_14730 [AMS52319.1]; RD08_05560 [AMS53254.1]; RD08_01640 [AMS50111.1]
GT104 (1): RD08_09005 [AMS51349.1]
GT107+GT107 (1): RD08_07850 [AMS51168.1]
GT119 (2): RD08_04095 [AMS50517.1]; RD08_01900 [AMS50156.1]
GT121 (1): RD08_06970 [AMS51010.1]
CE4+GH153 (1): RD08_08760 [AMS51311.1]
CE11 (1): RD08_04130 [AMS50524.1]
CBM48+GH13 (3): RD08_12775 [AMS51995.1]; RD08_12770 [AMS51994.1]; RD08_12765 [AMS51993.1]
CBM50 (3): RD08_09700 [AMS51464.1]; RD08_18685 [AMS53018.1]; RD08_04620 [AMS50609.1]